DUMP biosynthesis in Brumicola pallidula DSM 14239 = ACAM 615

Class: Pyrimidine metabolism. Proteins placed by automatic annotation (unreviewed entries).

Sub-pathway: dUMP from dCTP (dUTP route)
Step 1 of 2: dCTP deaminase (EC 3.5.4.13). Genes: dcd (GPAL_1783, K6ZZC7)
  dCTP + H2O + H(+) = dUTP + NH4(+) [RHEA:22680]
